Organism: Paragemmobacter kunshanensis. Proteins placed by automatic annotation (unreviewed entries).

Sub-pathway: (S)-malate from isocitrate
Step 2 of 2: malate synthase (EC 2.3.3.9). Genes: glcB (G5V65_10450, A0A6M1TSX5)
  glyoxylate + acetyl-CoA + H2O = (S)-malate + CoA + H(+) [RHEA:18181]

Pathway: glyoxylate cycle (carbohydrate metabolism) in Paragemmobacter kunshanensis.
